Tyrosine metabolism in Streptomyces nanshensis SCSIO 10429
Subsystem of EMBL GEMs Streptomyces nanshensis SCSIO 10429, a genome-scale metabolic model of Streptomyces nanshensis SCSIO 10429. It holds 7 reactions and 7 genes.
The model file names no subsystems; reactions are grouped by the subsystem or pathway that their identifiers have in BiGG, VMH, KEGG or MetaCyc, so a group may be only a fragment of its pathway.

reaction | equation | compartment | EC | gene rule | PMID
4 Hydroxyphenylpyruvateoxygen oxidoreductase | 3-(4-Hydroxyphenyl)pyruvate + O2 -> CO2 + Homogentisate | cytosol | 1.13.11.27 | WP_070017025.1 | -
Homogentisateoxygen 1 2 oxidoreductase  decyclizing | O2 + Homogentisate -> H+ + 4 Maleylacetoacetate | cytosol | 1.13.11.5 | WP_070019330.1 | -
Maleylacetoacetate isomerase | 4 Maleylacetoacetate -> 4 Fumarylacetoacetate | cytosol | 5.2.1.2 | - | -
Fumarylacetoacetase | H2O + 4 Fumarylacetoacetate -> Acetoacetate + Fumarate + H+ | cytosol | 3.7.1.2 | WP_079132028.1 | -
5 carboxymethyl 2 hydroxymuconate delta isomerase | 5-Carboxymethyl-2-hydroxymuconate -> 5-Carboxy-2-oxohept-3-enedioate | cytosol | 5.3.3.10 | - | -
2-hydroxyhepta-2,4-diene-1,7-dioate isomerase | 2-Hydroxyhepta-2-4-dienedioate <-> 2-Oxohept-3-ene-1,7-dioate | cytosol | - | WP_070014631.1 or WP_070015286.1 or WP_079132225.1 | -
2-oxo-hept-3-ene-1,7-dioate hydratase | H2O + 2-Oxohept-3-ene-1,7-dioate -> 2,4-Dihydroxyhept-2-enedioate | cytosol | 4.2.1.- | WP_070019983.1 | -

Genes: WP_070017025.1, WP_079132028.1, WP_070019330.1, WP_070014631.1, WP_070015286.1, WP_079132225.1, WP_070019983.1